Organism: Aureobasidium namibiae CBS 147.97. Proteins placed by automatic annotation (unreviewed entries).

Sub-pathway: isopentenyl diphosphate from (R)-mevalonate
Step 1 of 3: mevalonate kinase (EC 2.7.1.36). Genes: M436DRAFT_34975 (A0A074WY72)
  (R)-mevalonate + ATP = (R)-5-phosphomevalonate + ADP + H(+) [RHEA:17065]
Step 2 of 3: phosphomevalonate kinase (EC 2.7.4.2). Genes: M436DRAFT_57135 (A0A074WBL3)
  (R)-5-phosphomevalonate + ATP = (R)-5-diphosphomevalonate + ADP [RHEA:16341]
Step 3 of 3: diphosphomevalonate decarboxylase (EC 4.1.1.33). Genes: M436DRAFT_69202 (A0A074XU02)
  (R)-5-diphosphomevalonate + ATP = isopentenyl diphosphate + ADP + CO2 + phosphate [RHEA:23732]

Pathway: isopentenyl diphosphate biosynthesis via mevalonate pathway (isoprenoid biosynthesis) in Aureobasidium namibiae CBS 147.97.
